EMBL GEMs Pseudosphingobacterium domesticum DSM 18733: Lysine biosynthesis
Organism: Pseudosphingobacterium domesticum DSM 18733
4 reactions and 3 genes.
The model file names no subsystems; reactions are grouped by the subsystem or pathway that their identifiers have in BiGG, VMH, KEGG or MetaCyc, so a group may be only a fragment of its pathway.

1. Dihydrodipicolinate reductase (NADH) reversible (DHDPRx_r), EC 1.3.1.26
   2,3-Dihydrodipicolinate + H+ + NADH <=> NAD+ + 2,3,4,5-Tetrahydrodipicolinate  (cytosol)
   Genes: WP_093330983.1

2. L-2,3,4,5-tetrahydrodipicolinate N2-acetyltransferase (THPAT), EC 2.3.1.89
   Acetyl-CoA + H2O + 2,3,4,5-Tetrahydrodipicolinate => CoA + N-Acetyl-L-2-amino-6-oxopimelate  (cytosol)
   Genes: WP_093327919.1

3. E N-acetyl-L,L-diaminopimelate aminotransferase (ADAPAT), EC 2.6.1.-
   L-Glutamate + N-Acetyl-L-2-amino-6-oxopimelate <=> 2-Oxoglutarate + N6-Acetyl-LL-2,6-diaminoheptanedioate  (cytosol)
   Genes: WP_093324404.1

4. N-acetyl-L,L-diaminopimelate deacetylase (DAPDA), EC 3.5.1.47
   H2O + N6-Acetyl-LL-2,6-diaminoheptanedioate <=> LL-2,6-Diaminoheptanedioate + Acetate  (cytosol)